Organism: Gallus gallus

Ligands in cell-cell communication lists:
NMS: listed by ConnectomeDB2025; inferred from the human pair; PMID 15635449
NMU (Neuromedin-U): listed by ConnectomeDB2025; inferred from the human pair; PMID 10894543, 10899166, 15292653, 15331768

Receptor: NMUR2
Protein name: Neuromedin-U receptor 2